Inositol phosphate metabolism in Enterobacter quasihormaechei
Subsystem of 2529382.3 (emmamglass/ProbioticsAndWomensHealth), a genome-scale metabolic model of Enterobacter quasihormaechei. It holds 5 reactions and 7 genes.
The model file names no subsystems; reactions are grouped by the subsystem or pathway that their identifiers have in BiGG, VMH, KEGG or MetaCyc, so a group may be only a fragment of its pathway.
Gene identifiers with a prefix, such as bthv:CQJ30_16965, appear to be sequence matches in KEGG and can belong to other species.

1. scyllo-inositol:NADP+ oxidoreductase (rxn16801_c), EC 1.1.1.-, 1.1.1.371
   scyllo-Inositol + NADP <-> 2-Inosose + NADPH + H+  (cytosol)
   Genes: bthv:CQJ30_16965 or eol:Emtol_3117 or pay:PAU_02122

2. 2,4,6/3,5-Pentahydroxycyclohexanone hydro-lyase (rxn02007_c), EC 4.2.1.44
   2-Inosose -> DKDI + H2O  (cytosol)
   Genes: lra:LRHK_270

3. 1D-myo-Inositol 1-phosphate phosphohydrolase (rxn30897_c), EC 3.1.3.25
   Inositol 1-phosphate + H2O -> Phosphate + L-Inositol  (cytosol)
   Genes: ecle:ECNIH2_16990

4. 1D-myo-Inositol 4-phosphate phosphohydrolase (rxn28169_c), EC 3.1.3.25
   Inositol 4-phosphate + H2O -> Phosphate + L-Inositol  (cytosol)
   Genes: ecle:ECNIH2_16990

5. D-Chiro-Inositol:Nad+ Oxidoreductase (rxn16798_c), EC 1.1.1.18, 1.1.1.369
   (+)-chiro-inositol + NAD <-> (2R,3R,4S,5S,6R)-2,3,4,5,6-pentahydroxycyclohexanone + NADH + H+  (cytosol)
   Genes: agv:OJF2_43990 or brx:BH708_13560